Murein Biosynthesis in Caminibacter mediatlanticus TB 2
Subsystem of EMBL GEMs Caminibacter mediatlanticus TB 2, a genome-scale metabolic model of Caminibacter mediatlanticus TB 2. It holds 4 reactions and 2 genes.
The model file names no subsystems; reactions are grouped by the subsystem or pathway that their identifiers have in BiGG, VMH, KEGG or MetaCyc, so a group may be only a fragment of its pathway.

- N-Acetyl-D-mannosamine + H2O + Phosphoenolpyruvate → N-Acetylneuraminate + Phosphate in the cytosol. N-Acetylneuraminate pyruvate-lyase (EC 2.5.1.56), encoded by WP_007475143.1.
- 2 Undecaprenyl-diphospho-N-acetylmuramoyl-(N-acetylglucosamine)-L-ala-D-glu-meso-2,6-diaminopimeloyl-D-ala-D-ala [cytosol] → 2 H+ [cytosol] + 2 Undecaprenyl diphosphate [cytosol] + Two linked disacharide pentapeptide murein units (uncrosslinked, middle of chain) [periplasm]. Murein polymerizing transglycosylase, encoded by WP_007474878.1.
- H2O + Two linked disacharide pentapeptide murein units (uncrosslinked, middle of chain) → D-Alanine + Two linked disacharide pentapeptide and tetrapeptide murein units (uncrosslinked, middle of chain) in the periplasm. Murein D,D-carboxypeptidase (murein5p5p) (periplasm) (EC 3.4.16.4), no gene assigned.
- H2O + Two linked disacharide pentapeptide and tetrapeptide murein units (uncrosslinked, middle of chain) → D-Alanine + Two linked disacharide tetrapeptide murein units (uncrosslinked, middle of chain) in the periplasm. Murein D,D-carboxypeptidase (murein5p4p) (periplasm) (EC 3.4.16.4), no gene assigned.